Protoporphyrin-IX biosynthesis in Velazquezella soli

Class: Porphyrin-containing compound metabolism. Proteins placed by automatic annotation (unreviewed entries).

Sub-pathway: 5-aminolevulinate from glycine
Step 1 of 1: 5-aminolevulinate synthase (EC 2.3.1.37). Genes: F4695_002054 (A0A7X0JJD9)
  succinyl-CoA + glycine + H(+) = 5-aminolevulinate + CO2 + CoA [RHEA:12921]

Sub-pathway: coproporphyrinogen-III from 5-aminolevulinate
Step 1 of 4: porphobilinogen synthase (EC 4.2.1.24). Genes: F4695_002626 (A0A7X0MS34)
  2 5-aminolevulinate = porphobilinogen + 2 H2O + H(+) [RHEA:24064]
Step 2 of 4: hydroxymethylbilane synthase (EC 2.5.1.61). Genes: hemC (F4695_002096, A0A7X0JL80)
  4 porphobilinogen + H2O = hydroxymethylbilane + 4 NH4(+) [RHEA:13185]
Step 3 of 4: uroporphyrinogen-III synthase (EC 4.2.1.75). Genes: F4695_002097 (A0A7X0JJM4)
  hydroxymethylbilane = uroporphyrinogen III + H2O [RHEA:18965]
Step 4 of 4: uroporphyrinogen decarboxylase (EC 4.1.1.37). Genes: hemE (F4695_003744, A0A7X0JMJ2)
  uroporphyrinogen III + 4 H(+) = coproporphyrinogen III + 4 CO2 [RHEA:19865]

Sub-pathway: protoporphyrinogen-IX from coproporphyrinogen-III (AdoMet route)
Step 1 of 1: coproporphyrinogen dehydrogenase (EC 1.3.98.3). Genes: F4695_003583 (A0A7X0MSP6)
  coproporphyrinogen III + 2 S-adenosyl-L-methionine = protoporphyrinogen IX + 2 5'-deoxyadenosine + 2 L-methionine + 2 CO2 [RHEA:15425]

Sub-pathway: protoporphyrinogen-IX from coproporphyrinogen-III (O2 route)
Step 1 of 1: coproporphyrinogen oxidase (EC 1.3.3.3). Genes: hemF (F4695_000437, A0A7X0JGG7)
  coproporphyrinogen III + O2 + 2 H(+) = protoporphyrinogen IX + 2 CO2 + 2 H2O [RHEA:18257]

Sub-pathway: protoporphyrin-IX from protoporphyrinogen-IX
Step 1 of 1. Genes: F4695_000146 (A0A7X0JHH9), F4695_000754 (A0A7X0JHN6), F4695_003745 (A0A7X0JPC9)
  protoporphyrinogen IX + 3 A = protoporphyrin IX + 3 AH2 [RHEA:62000]
